Arachidonic acid metabolism - Pyrenophora teres
KEGG pathway pte00590
Organism: Pyrenophora teres (Eukaryotes > Fungi > Ascomycetes > Dothideomycetes)
Genes are placed on KEGG's reference pathway by orthology. The organism may not use every step.
Class: Metabolism > Lipid metabolism

[Reactions]
* Phosphatidylcholine <=> Arachidonate. Phosphatidylcholine + H2O <=> 1-Acyl-sn-glycero-3-phosphocholine + Arachidonate (R01317, EC 3.1.1.4). Catalysed by TAG lipase / steryl ester hydrolase / phospholipase A2 / LPA acyltransferase: PTT_20213; cytosolic phospholipase A2: PTT_15862.
* Prostaglandin E2 => Prostaglandin F2alpha. Prostaglandin F2alpha + NADP+ <=> Prostaglandin E2 + NADPH + H+ (R02581, EC 1.1.1.184, 1.1.1.189). Catalysed by carbonyl reductase 1: PTT_09714, PTT_15556.
* Leukotriene A4 => Leukotriene B4. Leukotriene A4 + H2O <=> Leukotriene B4 (R03057, EC 3.3.2.6). Catalysed by leukotriene-A4 hydrolase: PTT_19552.
* 14,15-EET => 14,15-DHET. 14,15-EET + H2O <=> 14,15-DHET (R07108, EC 3.3.2.10). Catalysed by soluble epoxide hydrolase / lipid-phosphate phosphatase: PTT_11179, PTT_13711.
* 11,12-EET => 11,12-DHET. 11,12-EET + H2O <=> 11,12-DHET (R07109, EC 3.3.2.10). Catalysed by soluble epoxide hydrolase / lipid-phosphate phosphatase: PTT_11179, PTT_13711.
* 8,9-EET => 8,9-DHET. 8,9-EET + H2O <=> 8,9-DHET (R07110, EC 3.3.2.10). Catalysed by soluble epoxide hydrolase / lipid-phosphate phosphatase: PTT_11179, PTT_13711.
* 5,6-EET => 5,6-DHET. 5,6-EET + H2O <=> 5,6-DHET (R07111, EC 3.3.2.10). Catalysed by soluble epoxide hydrolase / lipid-phosphate phosphatase: PTT_11179, PTT_13711.
